One subsystem of EMBL GEMs Prauserella marina DSM 45268, a genome-scale metabolic model of Prauserella marina DSM 45268: 9 reactions and 13 genes.
The model file names no subsystems; reactions are grouped by the subsystem or pathway that their identifiers have in BiGG, VMH, KEGG or MetaCyc, so a group may be only a fragment of its pathway.

1. Acetate kinase, EC 2.7.2.15
   Acetate + ATP <=> Acetyl phosphate + ADP  (cytosol)
   Genes: WP_091801984.1

2. Acetyl-CoA synthetase, EC 6.2.1.1
   Acetate + ATP + CoA => Acetyl-CoA + AMP + Diphosphate  (cytosol)
   Genes: WP_091801456.1 or WP_091802871.1

3. Acetaldehyde dehydrogenase (acetylating), EC 1.2.1.10
   Acetaldehyde + CoA + NAD+ <=> Acetyl-CoA + H+ + NADH  (cytosol)
   Genes: WP_091808595.1

4. D-Lactaldehyde NAD+ oxidoreductase (glutathione-formylating)
   Reduced glutathione + D-Lactaldehyde + NAD+ <=> H+ + (R)-S-Lactoylglutathione + NADH  (cytosol)
   Genes: WP_091805909.1 or WP_091807860.1

5. L LACD
   L-Lactate + 2 Ferricytochrome c => Pyruvate + 2 Ferrocytochrome c C42H53FeN8O6S2  (cytosol)
   Genes: WP_091805316.1

6. Pyruvate decarboxylase, EC 4.1.1.1
   H+ + Pyruvate => Acetaldehyde + CO2  (cytosol)
   Genes: WP_091809142.1

7. Alcohol dehydrogenase  reverse rxn  acetaldehyde   ethanol, EC 1.1.1.71
   Acetaldehyde + H+ + NADH => Ethanol + NAD+  (cytosol)
   Genes: WP_091795432.1 or WP_091805996.1

8. Alcohol dehydrogenase (ethanol), EC 1.1.1.71
   Ethanol + NAD+ <=> Acetaldehyde + H+ + NADH  (cytosol)
   Genes: WP_091795432.1 or WP_091799631.1 or WP_091805909.1 or WP_091807860.1 or WP_091808988.1

9. Oxaloacetate decarboxylase, EC 4.1.1.3
   H+ + Oxaloacetate => CO2 + Pyruvate  (cytosol)
   Genes: WP_091807407.1

Subsystem: Pyruvate metabolism